N-acetylneuraminate metabolism in Actinomadura harenae

Class: Amino-sugar metabolism. Proteins placed by automatic annotation (unreviewed entries).

Other members. Genes: EBO15_27920 (A0A3M2LRJ2)
